UDP-alpha-D-glucuronate biosynthesis in Methanolobus halotolerans

Class: Nucleotide-sugar biosynthesis. Proteins placed by automatic annotation (unreviewed entries).

Sub-pathway: UDP-alpha-D-glucuronate from UDP-alpha-D-glucose
Step 1 of 1: UDP-glucose 6-dehydrogenase (EC 1.1.1.22). Genes: CUN85_09980 (A0A4E0Q3L9)
  UDP-alpha-D-glucose + 2 NAD(+) + H2O = UDP-alpha-D-glucuronate + 2 NADH + 3 H(+) [RHEA:23596]
